# Cell cycle - Caulobacter - Rickettsia felis
KEGG pathway rfe04112
Organism: Rickettsia felis (Prokaryotes > Bacteria > Alphaproteobacteria > Rickettsia)
Projected from a reference pathway through KEGG orthologs, so not all of it need apply to this organism.
Class: Cellular Processes > Cell growth and death

[Interactions and regulation (reference wiring, genes placed by orthology)]
* barA activates RF_1050 [pleD] by phosphorylation.
* dnaA induces expression of dnaB.
* The complex of clpP + clpX inhibits czcR.
* czcR induces expression of ftsQ, ftsZ, ftsA, ftsW, murG and RF_1050 [pleD].

[Genes]
* lon (RF_0692): ATP-dependent protease La [K01338; EC 3.4.21.53]
* lon (RF_p26): ATP-dependent protease La, bacterial type [K01338; EC 3.4.21.53]
* clpP (RF_0772): ATP-dependent Clp protease proteolytic subunit [K01358; EC 3.4.21.92]
* dnaA (RF_0364): Chromosomal replication initiator protein DnaA [K02313]
* dnaB (RF_0860): Replicative DNA helicase [K02314; EC 5.6.2.3]
* RF_1050: Regulatory components of sensory transduction system [K02488; EC 2.7.7.65]
* murG (RF_0636): UDP-N-acetylglucosamine--N-acetylmuramyl-(pentapeptide) pyrophosphoryl-undecaprenol N-acetylglucosamine transferase [K02563; EC 2.4.1.227]
* ftsZ (RF_0270): Cell division protein FtsZ [K03531]
* clpX (RF_0219): ATP-dependent Clp protease ATP-binding subunit ClpX [K03544]
* ftsW (RF_0635): Cell division protein FtsW [K03588; EC 2.4.99.28]
* ftsQ (RF_1034): Cell division protein FtsQ [K03589]
* ftsA (RF_1033): Cell division protein FtsA [K03590]
* RF_1366: aspartyl protease family protein [K06985]
* barA (RF_0990): Histidine kinase sensor protein [K07716; EC 2.7.13.3]
* RF_1120: Membrane-associated zinc metalloprotease [K11749; EC 3.4.24.-]
* czcR (RF_0056): Transcriptional activator protein CzcR [K13584]
